# ZNF2
Organism: Homo sapiens
Evidence: text mining, prediction, high-throughput screens or automatic expansion of pathway diagrams; not curated as such by hand
Identifier: Q9BSG1
Protein name: Zinc finger protein 2

Text-mined or predicted regulation:
HIF1A (Hypoxia-inducible factor 1-alpha) regulates transcription of ZNF2 [HTRIdb, PAZAR, DoRothEA confidence D; PMID 19828020]
Transcription factors without a cited paper, each regulates transcription of ZNF2: CEBPA, CTCF, ETS1, HNF4A, ZNF263 [PAZAR, DoRothEA confidence D]